Gut microbiome atlas model msp_0444: Nitrogen metabolism
Organism: unclassified Ruminococcaceae (metagenomic species pangenome msp_0444)
5 reactions.
The model file names no subsystems; reactions are grouped by the subsystem or pathway that their identifiers have in BiGG, VMH, KEGG or MetaCyc, so a group may be only a fragment of its pathway.

1. Ammonia:(acceptor) oxidoreductase, EC 1.7.1.10, 1.7.99.1
   NADH + 2 H+ + Hydroxylamine → H2O + NAD + NH3  (cytosol)

2. Nitrile aminohydrolase, EC 3.5.5.1, 3.5.5.2, 3.5.5.5, 3.5.5.7
   2 H2O + R-CN ⇌ NH3 + Carboxylic acid  (cytosol)

3. ATP:carbamate phosphotransferase, EC 2.7.2.2
   ADP + Carbamoylphosphate → ATP + H+ + Carbamate  (cytosol)

4. ammonium-hydroxide:NADP+ oxidoreductase, EC 1.7.1.4
   H2O + 3 NAD + NH4OH → 3 NADH + 3 H+ + Nitrite  (cytosol)

5. ethylnitronate:oxygen 2-oxidoreductase (nitrite-forming), EC 1.13.12.16
   O2 + FMNH2 + Ethylnitronate → H2O + FMN + Acetaldehyde + Nitrite  (cytosol)